MapMan bin: Protein biosynthesis > organelle machinery > mitochondrial ribosome biogenesis > large ribosomal subunit proteome > component bL31m
Species: Beta vulgaris subsp. vulgaris
Database: MapMan bin assignment (MapMan store resource 534)
Identifier: 17.6.1.2.28
Parent bin: Protein biosynthesis > organelle machinery > mitochondrial ribosome biogenesis > large ribosomal subunit proteome

Genes assigned to this bin (2):
- bv6_150020_jzsr
- bv7_165420_skdd
